Pyrimidine metabolism - Pseudomonas vanderleydeniana
KEGG pathway pvw00240
Organism: Pseudomonas vanderleydeniana (Prokaryotes > Bacteria > other Gammaproteobacteria > Pseudomonas)
Projected from a reference pathway through KEGG orthologs, so not all of it need apply to this organism.
Class: Metabolism > Nucleotide metabolism

[Pyrimidine degradation, uracil => beta-alanine, thymine => 3-aminoisobutanoate (module M00046, complete in this genome)]
1. Uracil <=> 5,6-Dihydrouracil. 5,6-Dihydrouracil + NAD+ <=> Uracil + NADH + H+ (R00977, EC 1.3.1.1). Catalysed by dihydropyrimidine dehydrogenase (NAD+) subunit PreT: HU752_018480; dihydropyrimidine dehydrogenase (NAD+) subunit PreA: preA (HU752_018485).
2. 5,6-Dihydrouracil <=> 3-Ureidopropionate. 5,6-Dihydrouracil + H2O <=> 3-Ureidopropionate (R02269, EC 3.5.2.2). Catalysed by dihydropyrimidinase: hydA (HU752_018475).
3. 3-Ureidopropionate => beta-Alanine. 3-Ureidopropionate + H2O <=> beta-Alanine + CO2 + Ammonia (R00905, EC 3.5.1.6). Catalysed by beta-ureidopropionase / N-carbamoyl-L-amino-acid hydrolase: HU752_016600, HU752_018465, HU752_021585.
4. New starting compound: Thymine <=> (R)-5,6-Dihydrothymine. (R)-5,6-Dihydrothymine + NAD+ <=> Thymine + NADH + H+ (R11026, EC 1.3.1.1). Catalysed by dihydropyrimidine dehydrogenase (NAD+) subunit PreT: HU752_018480; dihydropyrimidine dehydrogenase (NAD+) subunit PreA: preA.
5. (R)-5,6-Dihydrothymine <=> (R)-3-Ureidoisobutyrate. (R)-5,6-Dihydrothymine + H2O <=> (R)-3-Ureidoisobutyrate (R03055, EC 3.5.2.2). Catalysed by dihydropyrimidinase: hydA.
6. (R)-3-Ureidoisobutyrate => (R)-3-Amino-2-methylpropanoate. (R)-3-Ureidoisobutyrate + H2O <=> (R)-3-Amino-2-methylpropanoate + CO2 + Ammonia (R04666, EC 3.5.1.6). Catalysed by beta-ureidopropionase / N-carbamoyl-L-amino-acid hydrolase: HU752_016600, HU752_018465, HU752_021585.

[Pyrimidine ribonucleotide biosynthesis, UMP => UDP/UTP,CDP/CTP (module M00052, complete in this genome)]
1. UMP <=> UDP. ATP + UMP <=> ADP + UDP (R00158, EC 2.7.4.22). Catalysed by uridylate kinase: pyrH (HU752_006930).
2. UDP <=> UTP. ATP + UDP <=> ADP + UTP (R00156, EC 2.7.4.6). Catalysed by nucleoside-diphosphate kinase: ndk (HU752_006325).
3. UTP => CTP. ATP + UTP + Ammonia <=> ADP + Orthophosphate + CTP (R00571, EC 6.3.4.2). Catalysed by CTP synthase: HU752_007010. Alternatively: ATP + UTP + L-Glutamine + H2O <=> ADP + Orthophosphate + CTP + L-Glutamate (R00573, EC 6.3.4.2). Catalysed by CTP synthase: HU752_007010.
4. CTP <=> CDP. ATP + CDP <=> ADP + CTP (R00570, EC 2.7.4.6). Catalysed by nucleoside-diphosphate kinase: ndk.

[Deoxyribonucleotide biosynthesis, ADP/GDP/CDP/UDP => dATP/dGTP/dCTP/dUTP (module M00053, complete in this genome)]
1. ADP => dADP. dADP + Thioredoxin disulfide + H2O <=> Thioredoxin + ADP (R02017, EC 1.17.4.1). Catalysed by ribonucleoside-diphosphate reductase alpha chain: HU752_025875; ribonucleoside-diphosphate reductase beta chain: HU752_018700, HU752_026130.
2. dADP => dATP. ATP + dADP <=> ADP + dATP (R01137, EC 2.7.4.6). Catalysed by nucleoside-diphosphate kinase: ndk.
3. New starting compound: GDP => dGDP. dGDP + Thioredoxin disulfide + H2O <=> GDP + Thioredoxin (R02019, EC 1.17.4.1). Catalysed by ribonucleoside-diphosphate reductase alpha chain: HU752_025875; ribonucleoside-diphosphate reductase beta chain: HU752_018700, HU752_026130.
4. dGDP => dGTP. ATP + dGDP <=> ADP + dGTP (R01857, EC 2.7.4.6). Catalysed by nucleoside-diphosphate kinase: ndk.
5. New starting compound: CDP => dCDP. dCDP + Thioredoxin disulfide + H2O <=> Thioredoxin + CDP (R02024, EC 1.17.4.1). Catalysed by ribonucleoside-diphosphate reductase alpha chain: HU752_025875; ribonucleoside-diphosphate reductase beta chain: HU752_018700, HU752_026130.
6. dCDP <=> dCTP. ATP + dCDP <=> ADP + dCTP (R02326, EC 2.7.4.6). Catalysed by nucleoside-diphosphate kinase: ndk.
7. New starting compound: UDP => dUDP. dUDP + Thioredoxin disulfide + H2O <=> Thioredoxin + UDP (R02018, EC 1.17.4.1). Catalysed by ribonucleoside-diphosphate reductase alpha chain: HU752_025875; ribonucleoside-diphosphate reductase beta chain: HU752_018700, HU752_026130.
8. dUDP <=> dUTP. ATP + dUDP <=> ADP + dUTP (R02331, EC 2.7.4.6). Catalysed by nucleoside-diphosphate kinase: ndk.

[De novo pyrimidine biosynthesis, glutamine (+ PRPP) => UMP (module M00051, partly present)]
1. L-Glutamine => Carbamoyl phosphate. 2 ATP + L-Glutamine + HCO3- + H2O <=> 2 ADP + Orthophosphate + L-Glutamate + Carbamoyl phosphate (R00575, EC 6.3.5.5). Catalysed by carbamoyl-phosphate synthase large subunit: carB (HU752_028735); carbamoyl-phosphate synthase small subunit: carA (HU752_028740).
2. Carbamoyl phosphate => N-Carbamoyl-L-aspartate. Carbamoyl phosphate + L-Aspartate <=> Orthophosphate + N-Carbamoyl-L-aspartate (R01397, EC 2.1.3.2). Catalysed by aspartate carbamoyltransferase catalytic subunit: HU752_030685.
3. N-Carbamoyl-L-aspartate <=> (S)-Dihydroorotate. (S)-Dihydroorotate + H2O <=> N-Carbamoyl-L-aspartate (R01993, EC 3.5.2.3). Catalysed by dihydroorotase: HU752_000790, pyrC (HU752_026875), HU752_030690.
4. (S)-Dihydroorotate <=> Orotate. (S)-Dihydroorotate + Quinone <=> Orotate + Hydroquinone (R01868, EC 1.3.5.2). Catalysed by dihydroorotate dehydrogenase: HU752_024715.
5. Orotate + 5-Phospho-alpha-D-ribose 1-diphosphate <=> Orotidine 5'-phosphate. Orotidine 5'-phosphate + Diphosphate <=> Orotate + 5-Phospho-alpha-D-ribose 1-diphosphate (R01870, EC 2.4.2.10). Catalysed by orotate phosphoribosyltransferase: pyrE (HU752_000180).
6. Orotidine 5'-phosphate => UMP. Orotidine 5'-phosphate <=> UMP + CO2 (R00965, EC 4.1.1.23). Catalysed by orotidine-5'-phosphate decarboxylase: pyrF (HU752_009905).

[Pyrimidine deoxyribonucleotide biosynthesis, UDP => dTTP (module M00938, partly present)]
1. UDP => dUDP. Reaction R02018 (HU752_025875, HU752_018700, HU752_026130), as in step 7 of module M00053.
2. dUDP <=> dUTP. Reaction R02331 (ndk), as in step 8 of module M00053.
3. dUTP => dUMP. dUTP + H2O <=> dUMP + Diphosphate (R02100, EC 3.6.1.23). Catalysed by dUTP diphosphatase: dut (HU752_000160).
4. dUMP => dTMP. dUMP + 5,10-Methylenetetrahydrofolate <=> Dihydrofolate + dTMP (R02101, EC 2.1.1.45). Catalysed by thymidylate synthase: HU752_030960.
5. dTMP => dTDP. Reaction R02094. No gene is listed for this step.
6. dTDP <=> dTTP. ATP + dTDP <=> ADP + dTTP (R02093, EC 2.7.4.6). Catalysed by nucleoside-diphosphate kinase: ndk.

[Further reactions]
- Aminoacrylate => 3-Oxopropanoate. Aminoacrylate + H2O <=> 3-Oxopropanoate + Ammonia (R09983, EC 3.5.1.-). Catalysed by aminoacrylate hydrolase: HU752_013710.
- 3-Oxopropanoate => 3-Hydroxypropanoate. 3-Hydroxypropanoate + NADP+ <=> 3-Oxopropanoate + NADPH + H+ (R09289, EC 1.1.1.-). Catalysed by 3-hydroxy acid dehydrogenase / malonic semialdehyde reductase: HU752_003780.
- Uracil => UMP. UMP + Diphosphate <=> Uracil + 5-Phospho-alpha-D-ribose 1-diphosphate (R00966, EC 2.4.2.9). Catalysed by uracil phosphoribosyltransferase: upp (HU752_028065); pyrimidine operon attenuation protein / uracil phosphoribosyltransferase: pyrR (HU752_030680).
- UMP => Uridine. UMP + H2O <=> Uridine + Orthophosphate (R00963, EC 3.1.3.5). Catalysed by 5'-nucleotidase: HU752_024980; 5'/3'-nucleotidase: surE (HU752_007060).
- UMP => Uracil. UMP + H2O <=> Uracil + D-Ribose 5-phosphate (R12955, EC 3.2.2.10). Catalysed by pyrimidine/purine-5'-nucleotide nucleosidase: ppnN (HU752_018635).
- Uridine <=> Uracil. Uridine + Orthophosphate <=> Uracil + alpha-D-Ribose 1-phosphate (R01876, EC 2.4.2.2). Catalysed by purine/pyrimidine-nucleoside phosphorylase: HU752_023705.
- dUMP => Deoxyuridine. dUMP + H2O <=> Deoxyuridine + Orthophosphate (R02102, EC 3.1.3.5). Catalysed by 5'-nucleotidase: HU752_024980; 5'/3'-nucleotidase: surE.
- dTMP => Thymidine. dTMP + H2O <=> Thymidine + Orthophosphate (R01569, EC 3.1.3.5). Catalysed by 5'-nucleotidase: HU752_024980; 5'/3'-nucleotidase: surE.
- dTMP => Thymine. dTMP + H2O <=> Thymine + 2-Deoxy-D-ribose 1-phosphate (R12956, EC 3.2.2.10). Catalysed by pyrimidine/purine-5'-nucleotide nucleosidase: ppnN.
- Thymidine <=> Thymine + 2-Deoxy-D-ribose 1-phosphate. Thymidine + Orthophosphate <=> Thymine + 2-Deoxy-D-ribose 1-phosphate (R01570, EC 2.4.2.2). Catalysed by purine/pyrimidine-nucleoside phosphorylase: HU752_023705.
- dTTP => dTMP. dTTP + H2O <=> dTMP + Diphosphate (R11323, EC 3.6.1.9, 3.6.1.-). Catalysed by nucleoside triphosphate diphosphatase: mazG (HU752_025745); nucleoside triphosphate pyrophosphatase: HU752_027995.
- UTP => UMP. UTP + H2O <=> UMP + Diphosphate (R00662, EC 3.6.1.9, 3.6.1.-). Catalysed by nucleoside triphosphate diphosphatase: mazG; nucleoside triphosphate pyrophosphatase: HU752_027995; UTP pyrophosphatase: HU752_030420.
- CTP => CMP. CTP + H2O <=> CMP + Diphosphate (R00515, EC 3.6.1.9, 3.6.1.-). Catalysed by nucleoside triphosphate diphosphatase: mazG; nucleoside triphosphate pyrophosphatase: HU752_027995.
- CMP => Cytosine. CMP + H2O <=> Cytosine + D-Ribose 5-phosphate (R00510, EC 3.2.2.10). Catalysed by pyrimidine/purine-5'-nucleotide nucleosidase: ppnN.
- Cytosine => Uracil. Cytosine + H2O <=> Uracil + Ammonia (R00974, EC 3.5.4.1). Catalysed by cytosine/creatinine deaminase: codA (HU752_012760).
- Cytosine <=> Cytidine. Cytidine + Orthophosphate <=> Cytosine + alpha-D-Ribose 1-phosphate (R02296, EC 2.4.2.2). Catalysed by purine/pyrimidine-nucleoside phosphorylase: HU752_023705.
- CMP => Cytidine. CMP + H2O <=> Cytidine + Orthophosphate (R00511, EC 3.1.3.5). Catalysed by 5'-nucleotidase: HU752_024980; 5'/3'-nucleotidase: surE.
- CMP <=> CDP. ATP + CMP <=> ADP + CDP (R00512, EC 2.7.4.25). Catalysed by CMP/dCMP kinase: cmk (HU752_009765).
- dCTP => dCMP. dCTP + H2O <=> dCMP + Diphosphate (R01668, EC 3.6.1.12). Catalysed by dCTP diphosphatase: HU752_028825.
- dCMP => Deoxycytidine. dCMP + H2O <=> Deoxycytidine + Orthophosphate (R01664, EC 3.1.3.5). Catalysed by 5'-nucleotidase: HU752_024980; 5'/3'-nucleotidase: surE.
- dCMP <=> dCDP. ATP + dCMP <=> ADP + dCDP (R01665, EC 2.7.4.25). Catalysed by CMP/dCMP kinase: cmk.
- 2'-Deoxy-5-hydroxymethylcytidine-5'-diphosphate => 2'-Deoxy-5-hydroxymethylcytidine-5'-triphosphate. 2'-Deoxy-5-hydroxymethylcytidine-5'-diphosphate + ATP <=> 2'-Deoxy-5-hydroxymethylcytidine-5'-triphosphate + ADP (R00139, EC 2.7.4.6). Catalysed by nucleoside-diphosphate kinase: ndk.
- dCTP => dUTP. dCTP + H2O <=> dUTP + Ammonia (R02325, EC 3.5.4.13). Catalysed by dCTP deaminase: dcd (HU752_026795).
- 5-Methylcytosine => Thymine. 5-Methylcytosine + H2O <=> Thymine + Ammonia (R01411, EC 3.5.4.1). Catalysed by cytosine/creatinine deaminase: codA.
- 3'-UMP => Uridine. 3'-UMP + H2O <=> Uridine + Orthophosphate (R01877, EC 3.1.3.6). Catalysed by 5'/3'-nucleotidase: surE.
- 3'-CMP => Cytidine. 3'-CMP + H2O <=> Cytidine + Orthophosphate (R02370, EC 3.1.3.6). Catalysed by 5'/3'-nucleotidase: surE.

[Modules complete in this genome]
- Pyrimidine degradation, uracil => beta-alanine, thymine => 3-aminoisobutanoate (M00046)
- Pyrimidine ribonucleotide biosynthesis, UMP => UDP/UTP,CDP/CTP (M00052)
- Deoxyribonucleotide biosynthesis, ADP/GDP/CDP/UDP => dATP/dGTP/dCTP/dUTP (M00053)
